External stimuli response > virus > tobamovirus multiplication > replication host factor (TOM1)
Coffea canephora, MapMan bin assignment (PLAZA 5.0)

Identifier: 26.11.2.1
Parent bin: External stimuli response > virus > tobamovirus multiplication

Genes assigned to this bin (3):
- Cc02_g21500
- Cc09_g01860
- Cc11_g03250
